EMBL GEMs Bacillus panaciterrae DSM 19096: Tyrosine metabolism
Organism: Bacillus panaciterrae DSM 19096
3 reactions and 2 genes.
The model file names no subsystems; reactions are grouped by the subsystem or pathway that their identifiers have in BiGG, VMH, KEGG or MetaCyc, so a group may be only a fragment of its pathway.

1. 5 carboxymethyl 2 hydroxymuconate delta isomerase (5CM2HMUDI), EC 5.3.3.10
   5-Carboxymethyl-2-hydroxymuconate → 5-Carboxy-2-oxohept-3-enedioate  (cytosol)

2. 2-hydroxyhepta-2,4-diene-1,7-dioate isomerase (HHDDI)
   2-Hydroxyhepta-2-4-dienedioate ⇌ 2-Oxohept-3-ene-1,7-dioate  (cytosol)
   Genes: WP_028403253.1 or WP_034671776.1

3. 2-oxo-hept-3-ene-1,7-dioate hydratase (OHEDH), EC 4.2.1.-
   H2O + 2-Oxohept-3-ene-1,7-dioate → 2,4-Dihydroxyhept-2-enedioate  (cytosol)

Genes: WP_028403253.1, WP_034671776.1